Tricarboxylic acid cycle in Eutrema salsugineum

Class: Carbohydrate metabolism. Proteins placed by automatic annotation (unreviewed entries).

Sub-pathway: succinate from succinyl-CoA (ligase route)
Step 1 of 1: succinate--CoA ligase (ADP-forming) (EC 6.2.1.5). Genes: EUTSA_v10004347mg (V4KWX0), EUTSA_v10013993mg (V4LED1), EUTSA_v10001996mg (V4MD38)
  succinate + ATP + CoA = succinyl-CoA + ADP + phosphate [RHEA:17661]

Sub-pathway: fumarate from succinate (eukaryal route)
Step 1 of 1: succinate dehydrogenase (EC 1.3.5.1). Genes: EUTSA_v10003821mg (V4KMJ1), EUTSA_v10005495mg (V4KN42), EUTSA_v10004747mg (V4KN78), EUTSA_v10022591mg (V4MDN9), EUTSA_v10027879mg (V4NKJ2)
  a quinone + succinate = fumarate + a quinol [RHEA:40523]
